A KEGG organism pathway
Organism: Phenylobacterium parvum (Prokaryotes > Bacteria > Alphaproteobacteria > Phenylobacterium)
Projected from a reference pathway through KEGG orthologs, so not all of it need apply to this organism.
Only part of this genome's gene assignments is listed here.

[Genes]
  HYN04_04155: DNA ligase (NAD(+)) LigA [K01972; EC 6.5.1.2]
  HYN04_12615: DNA polymerase I [K02335; EC 2.7.7.7]
  HYN04_06095: DNA polymerase III subunit chi [K02339; EC 2.7.7.7]
  dnaQ (HYN04_12915): DNA polymerase III subunit epsilon [K02342; EC 2.7.7.7]

Name of this pathway: DNA replication - Phenylobacterium parvum
KEGG pathway phb03030
Class: Genetic Information Processing > Replication and repair
